# Aminoacyl-tRNA biosynthesis - Sinorhizobium prairiense
KEGG pathway spre00970
Organism: Sinorhizobium prairiense (Prokaryotes > Bacteria > Alphaproteobacteria > Sinorhizobium)
Genes are placed on KEGG's reference pathway by orthology. The organism may not use every step.
Only part of this genome's gene assignments is listed here.
Class: Genetic Information Processing > Translation

Reactions
* L-Tyrosine => L-Tyrosyl-tRNA(Tyr). ATP + L-Tyrosine + tRNA(Tyr) <=> AMP + Diphosphate + L-Tyrosyl-tRNA(Tyr) (R02918, EC 6.1.1.1). Catalysed by tyrosyl-tRNA synthetase: tyrS (N0Q91_08825).
* L-Arginine => L-Arginyl-tRNA(Arg). ATP + L-Arginine + tRNA(Arg) <=> AMP + Diphosphate + L-Arginyl-tRNA(Arg) (R03646, EC 6.1.1.19). Catalysed by arginyl-tRNA synthetase: argS (N0Q91_10125).
* L-Asparaginyl-tRNA(Asn) => L-Aspartyl-tRNA(Asn). L-Asparaginyl-tRNA(Asn) + L-Glutamate + Orthophosphate + ADP <=> L-Aspartyl-tRNA(Asn) + L-Glutamine + ATP + H2O (R04212, EC 6.3.5.6). Catalysed by aspartyl-tRNA(Asn)/glutamyl-tRNA(Gln) amidotransferase subunit B: gatB (N0Q91_11200); aspartyl-tRNA(Asn)/glutamyl-tRNA(Gln) amidotransferase subunit C: gatC (N0Q91_11215).
* L-Cysteine => L-Cysteinyl-tRNA(Cys). ATP + L-Cysteine + tRNA(Cys) <=> AMP + Diphosphate + L-Cysteinyl-tRNA(Cys) (R03650, EC 6.1.1.16). Catalysed by cysteinyl-tRNA synthetase: cysS (N0Q91_12385).
* Glutaminyl-tRNA => L-Glutamyl-tRNA(Gln). Glutaminyl-tRNA + L-Glutamate + Orthophosphate + ADP <=> L-Glutamyl-tRNA(Gln) + L-Glutamine + ATP + H2O (R03905, EC 6.3.5.7). Catalysed by aspartyl-tRNA(Asn)/glutamyl-tRNA(Gln) amidotransferase subunit B: gatB; aspartyl-tRNA(Asn)/glutamyl-tRNA(Gln) amidotransferase subunit C: gatC.
* Glycine => Glycyl-tRNA(Gly). ATP + Glycine + tRNA(Gly) <=> AMP + Diphosphate + Glycyl-tRNA(Gly) (R03654, EC 6.1.1.14). Catalysed by glycyl-tRNA synthetase alpha chain: N0Q91_13660; glycyl-tRNA synthetase beta chain: glyS (N0Q91_13640).
* L-Lysine => L-Lysyl-tRNA. ATP + L-Lysine + tRNA(Lys) <=> AMP + Diphosphate + L-Lysyl-tRNA (R03658, EC 6.1.1.6). Catalysed by lysyl-tRNA synthetase, class II: lysS (N0Q91_03090).
* L-Methionyl-tRNA + 10-Formyltetrahydrofolate <=> Tetrahydrofolate + N-Formylmethionyl-tRNA (R03940, EC 2.1.2.9). Catalysed by methionyl-tRNA formyltransferase: fmt (N0Q91_15830).
* L-Phenylalanine => L-Phenylalanyl-tRNA(Phe). ATP + L-Phenylalanine + tRNA(Phe) <=> AMP + Diphosphate + L-Phenylalanyl-tRNA(Phe) (R03660, EC 6.1.1.20). Catalysed by phenylalanyl-tRNA synthetase alpha chain: pheS (N0Q91_16535); phenylalanyl-tRNA synthetase beta chain: pheT (N0Q91_16530).
* L-Serine => L-Seryl-tRNA(Ser). ATP + L-Serine + tRNA(Ser) <=> AMP + Diphosphate + L-Seryl-tRNA(Ser) (R03662, EC 6.1.1.11). Catalysed by seryl-tRNA synthetase: serS (N0Q91_10080).
* L-Threonine => L-Threonyl-tRNA(Thr). ATP + L-Threonine + tRNA(Thr) <=> AMP + Diphosphate + L-Threonyl-tRNA(Thr) (R03663, EC 6.1.1.3). Catalysed by threonyl-tRNA synthetase: thrS (N0Q91_10635).
* L-Tryptophan => L-Tryptophanyl-tRNA(Trp). ATP + L-Tryptophan + tRNA(Trp) <=> AMP + Diphosphate + L-Tryptophanyl-tRNA(Trp) (R03664, EC 6.1.1.2). Catalysed by tryptophanyl-tRNA synthetase: trpS (N0Q91_15935).
* L-Aspartate => L-Aspartyl-tRNA(Asp). tRNA(Asp) + L-Aspartate + ATP <=> L-Aspartyl-tRNA(Asp) + Diphosphate + AMP (R05577, EC 6.1.1.12). Catalysed by aspartyl-tRNA synthetase: aspS (N0Q91_11975).
* L-Glutamate => L-Glutamyl-tRNA(Glu). tRNA(Glu) + L-Glutamate + ATP <=> L-Glutamyl-tRNA(Glu) + Diphosphate + AMP (R05578, EC 6.1.1.17). Catalysed by glutamyl-tRNA synthetase: gltX (N0Q91_03095).
* L-Serine => L-Seryl-tRNA(Sec). ATP + L-Serine + tRNA(Sec) <=> AMP + Diphosphate + L-Seryl-tRNA(Sec) (R08218, EC 6.1.1.11). Catalysed by seryl-tRNA synthetase: serS.

Other genes on the map
* N0Q91_11060: tRNA-Trp [K14235]
